DNA replication in Wuchereria bancrofti

Class: Genetic information processing. Proteins placed by automatic annotation (unreviewed entries).

Member: ribonucleoside-diphosphate reductase (EC 1.17.4.1). Genes: WBA_LOCUS1651 (A0A3P7FFL5)
  a 2'-deoxyribonucleoside 5'-diphosphate + [thioredoxin]-disulfide + H2O = a ribonucleoside 5'-diphosphate + [thioredoxin]-dithiol [RHEA:23252]
